Base excision repair - Nitrosomonas stercoris
KEGG pathway nst03410
Organism: Nitrosomonas stercoris (Prokaryotes > Bacteria > Betaproteobacteria > Nitrosomonas)
Genes are placed on KEGG's reference pathway by orthology. The organism may not use every step.
Class: Genetic Information Processing > Replication and repair

Base excision repair (BER) is the predominant DNA damage repair pathway for the processing of small base lesions, derived from oxidation and alkylation damages. BER is normally defined as DNA repair initiated by lesion-specific DNA glycosylases and completed by either of the two sub-pathways: short-patch BER where only one nucleotide is replaced and long-patch BER where 2-13 nucleotides are replaced. Each sub-pathway of BER relies on the formation of protein complexes that assemble at the site of the DNA lesion and facilitate repair in a coordinated fashion. This process of complex formation appears to provide an increase in specificity and efficiency to the BER pathway, thereby facilitating the maintenance of genome integrity by preventing the accumulation of highly toxic repair intermediates.

## Genes
* Nstercoris_00675: endonuclease III [K10773; EC 3.2.2.-, 4.2.99.18]
* Nstercoris_00319: adenine DNA glycosylase [K03575; EC 3.2.2.31]
* Nstercoris_02142: putative 3-methyladenine DNA glycosylase [K03652; EC 3.2.2.21]
* Nstercoris_00743: formamidopyrimidine-DNA glycosylase [K10563; EC 3.2.2.23, 4.2.99.18]
* Nstercoris_02002: putative bifunctional transcriptional [K13529; EC 3.2.2.21]
* Nstercoris_01551: hypothetical protein [K21929; EC 3.2.2.27]
* Nstercoris_02124: type-5 uracil-DNA glycosylase [K21929; EC 3.2.2.27]
* Nstercoris_00643: exodeoxyribonuclease [K01142; EC 3.1.11.2]
* Nstercoris_01098: exodeoxyribonuclease III [K01142; EC 3.1.11.2]
* Nstercoris_01712: DNA polymerase I [K02335; EC 2.7.7.7]
* Nstercoris_00893: single-stranded-DNA-specific exonuclease RecJ [K07462; EC 3.1.-.-]
* Nstercoris_02138: DNA ligase [K01972; EC 6.5.1.2]
